Biotin biosynthesis in Bacillus taeanensis

Class: Cofactor biosynthesis. Proteins placed by automatic annotation (unreviewed entries).

Sub-pathway: 7,8-diaminononanoate from 8-amino-7-oxononanoate (SAM route)
Step 1 of 1: adenosylmethionine--8-amino-7-oxononanoate transaminase (EC 2.6.1.62). Genes: bioA (DS031_17500, A0A366XT35)
  (8S)-8-amino-7-oxononanoate + S-adenosyl-L-methionine = S-adenosyl-4-methylsulfanyl-2-oxobutanoate + (7R,8S)-7,8-diammoniononanoate [RHEA:16861]

Sub-pathway: biotin from 7,8-diaminononanoate
Step 1 of 2: dethiobiotin synthase (EC 6.3.3.3). Genes: bioD (DS031_17505, A0A366XRJ2)
  (7R,8S)-7,8-diammoniononanoate + CO2 + ATP = (4R,5S)-dethiobiotin + ADP + phosphate + 3 H(+) [RHEA:15805]
  (7R,8S)-8-amino-7-(carboxyamino)nonanoate + ATP = (4R,5S)-dethiobiotin + ADP + phosphate + H(+) [RHEA:63684]
Step 2 of 2: biotin synthase (EC 2.8.1.6). Genes: bioB (DS031_08115, A0A366XYC7)
  (4R,5S)-dethiobiotin + (sulfur carrier)-SH + 2 reduced [2Fe-2S]-[ferredoxin] + 2 S-adenosyl-L-methionine = (sulfur carrier)-H + biotin + 2 5'-deoxyadenosine + 2 L-methionine + 2 oxidized [2Fe-2S]-[ferredoxin] [RHEA:22060]

Not placed at a step:
Member: malonyl-[acyl-carrier protein] O-methyltransferase (EC 2.1.1.197). Genes: bioC (DS031_17520, A0A366XU74)
  malonyl-[ACP] + S-adenosyl-L-methionine = malonyl-[ACP] methyl ester + S-adenosyl-L-homocysteine [RHEA:17105]
Member: 8-amino-7-oxononanoate synthase (EC 2.3.1.47). Genes: bioF (DS031_17510, A0A366XQZ7)
  6-carboxyhexanoyl-[ACP] + L-alanine + H(+) = (8S)-8-amino-7-oxononanoate + holo-[ACP] + CO2 [RHEA:42288]
